# Photosynthesis > photophosphorylation > chlororespiration > NADH dehydrogenase-like (NDH) complex > assembly and maintenance > assembly factor (CRR3)

Organism: Utricularia gibba
Source: MapMan bin assignment (PLAZA 5.0)

Genes assigned to this bin (1):
- unitig_26.g8951

Identifier: 1.1.8.1.6.4
Parent bin: Photosynthesis > photophosphorylation > chlororespiration > NADH dehydrogenase-like (NDH) complex > assembly and maintenance
